Organism: Halostagnicola larsenii XH-48. Proteins placed by automatic annotation (unreviewed entries).

Sub-pathway: L-glutamate 5-semialdehyde from L-glutamate
Step 1 of 2: glutamate 5-kinase (EC 2.7.2.11). Genes: proB (HALLA_03690, W0JW68)
  L-glutamate + ATP = L-glutamyl 5-phosphate + ADP [RHEA:14877]
Step 2 of 2: glutamate-5-semialdehyde dehydrogenase (EC 1.2.1.41). Genes: proA (HALLA_03695, W0JS25)
  L-glutamate 5-semialdehyde + phosphate + NADP(+) = L-glutamyl 5-phosphate + NADPH + H(+) [RHEA:19541]

Sub-pathway: L-proline from L-glutamate 5-semialdehyde
Step 1 of 1: pyrroline-5-carboxylate reductase (EC 1.5.1.2). Genes: proC (HALLA_03685, W0JSC0)
  L-proline + NAD(+) = (S)-1-pyrroline-5-carboxylate + NADH + 2 H(+) [RHEA:14105]
  L-proline + NADP(+) = (S)-1-pyrroline-5-carboxylate + NADPH + 2 H(+) [RHEA:14109]

Pathway: L-proline biosynthesis (amino-acid biosynthesis) in Halostagnicola larsenii XH-48.
